# Pantothenate and CoA biosynthesis - Planococcus plakortidis
KEGG pathway ppla00770
Organism: Planococcus plakortidis (Prokaryotes > Bacteria > Bacilli > Planococcus)
The steps and any description are KEGG's general ones. This genome's genes are matched to them by orthology.
Class: Metabolism > Metabolism of cofactors and vitamins

## Pantothenate biosynthesis, valine/L-aspartate => pantothenate (module M00119, complete in this genome)
Step 1: L-Valine <=> 3-Methyl-2-oxobutanoic acid. L-Valine + 2-Oxoglutarate <=> 3-Methyl-2-oxobutanoic acid + L-Glutamate (R01214, EC 2.6.1.42). Catalysed by branched-chain amino acid aminotransferase: BBI15_11230, BBI15_12275.
Step 2: 3-Methyl-2-oxobutanoic acid => 2-Dehydropantoate. 5,10-Methylenetetrahydrofolate + 3-Methyl-2-oxobutanoic acid + H2O <=> Tetrahydrofolate + 2-Dehydropantoate (R01226, EC 2.1.2.11). Catalysed by 3-methyl-2-oxobutanoate hydroxymethyltransferase: BBI15_11085.
Step 3: 2-Dehydropantoate <=> (R)-Pantoate. (R)-Pantoate + NADP+ <=> 2-Dehydropantoate + NADPH + H+ (R02472, EC 1.1.1.169). Catalysed by 2-dehydropantoate 2-reductase: BBI15_00080, BBI15_05675, BBI15_13580.
Step 4: New starting compound: L-Aspartate => beta-Alanine. L-Aspartate <=> beta-Alanine + CO2 (R00489, EC 4.1.1.11). Catalysed by aspartate 1-decarboxylase: BBI15_04605.
Step 5: (R)-Pantoate + beta-Alanine => Pantothenate. ATP + (R)-Pantoate + beta-Alanine <=> AMP + Diphosphate + Pantothenate (R02473, EC 6.3.2.1). Catalysed by pantoate--beta-alanine ligase: BBI15_04610.

## Coenzyme A biosynthesis, pantothenate => CoA (module M00120, complete in this genome)
Step 1: Pantothenate => D-4'-Phosphopantothenate. ATP + Pantothenate <=> ADP + D-4'-Phosphopantothenate (R03018, EC 2.7.1.33). Catalysed by type III pantothenate kinase: BBI15_12005; type II pantothenate kinase: BBI15_13295.
Step 2: D-4'-Phosphopantothenate => (R)-4'-Phosphopantothenoyl-L-cysteine. CTP + D-4'-Phosphopantothenate + L-Cysteine <=> CMP + Diphosphate + (R)-4'-Phosphopantothenoyl-L-cysteine (R04231, EC 6.3.2.5). Catalysed by phosphopantothenoylcysteine decarboxylase / phosphopantothenate---cysteine ligase: BBI15_05470.
Step 3: (R)-4'-Phosphopantothenoyl-L-cysteine => Pantetheine 4'-phosphate. (R)-4'-Phosphopantothenoyl-L-cysteine <=> Pantetheine 4'-phosphate + CO2 (R03269, EC 4.1.1.36). Catalysed by phosphopantothenoylcysteine decarboxylase / phosphopantothenate---cysteine ligase: BBI15_05470.
Step 4: Pantetheine 4'-phosphate <=> Dephospho-CoA. ATP + Pantetheine 4'-phosphate <=> Diphosphate + Dephospho-CoA (R03035, EC 2.7.7.3). Catalysed by pantetheine-phosphate adenylyltransferase: BBI15_05715.
Step 5: Dephospho-CoA => CoA. ATP + Dephospho-CoA <=> ADP + CoA (R00130, EC 2.7.1.24). Catalysed by dephospho-CoA kinase: BBI15_02335.

## Further reactions
* 3-Aminopropanal => beta-Alanine. 3-Aminopropanal + NAD+ + H2O <=> beta-Alanine + NADH + H+ (R00904, EC 1.2.1.3). Catalysed by aldehyde dehydrogenase (NAD+): BBI15_00220.
* CoA + Apo-[acyl-carrier protein] => Acyl-carrier protein + Adenosine 3',5'-bisphosphate. CoA + Apo-[acyl-carrier protein] <=> Adenosine 3',5'-bisphosphate + Acyl-carrier protein (R01625, EC 2.7.8.7, 2.7.8.-). Catalysed by holo-[acyl-carrier protein] synthase: BBI15_14515; 4'-phosphopantetheinyl transferase: BBI15_07455.
* Pyruvate => (S)-2-Acetolactate. (S)-2-Acetolactate + CO2 <=> 2 Pyruvate (R00226, EC 2.2.1.6). Catalysed by acetolactate synthase I/II/III large subunit: BBI15_12280; acetolactate synthase I/III small subunit: BBI15_12285.
* (S)-2-Acetolactate => (R)-2,3-Dihydroxy-3-methylbutanoate. (R)-2,3-Dihydroxy-3-methylbutanoate + NADP+ <=> (S)-2-Acetolactate + NADPH + H+ (R04439, EC 1.1.1.86). Catalysed by ketol-acid reductoisomerase: BBI15_12290.
* (R)-2,3-Dihydroxy-3-methylbutanoate => 3-Methyl-2-oxobutanoic acid. (R)-2,3-Dihydroxy-3-methylbutanoate <=> 3-Methyl-2-oxobutanoic acid + H2O (R04441, EC 4.2.1.9). Catalysed by dihydroxy-acid dehydratase: BBI15_00185.
* 3-Ureidopropionate => beta-Alanine. 3-Ureidopropionate + H2O <=> beta-Alanine + CO2 + Ammonia (R00905, EC 3.5.1.6). Catalysed by beta-ureidopropionase / N-carbamoyl-L-amino-acid hydrolase: BBI15_06565, BBI15_09975.
* Pantetheine => Pantetheine 4'-phosphate. ATP + Pantetheine <=> ADP + Pantetheine 4'-phosphate (R02971, EC 2.7.1.33). Catalysed by type III pantothenate kinase: BBI15_12005; type II pantothenate kinase: BBI15_13295.
* N-((R)-Pantothenoyl)-L-cysteine => (R)-4'-Phosphopantothenoyl-L-cysteine. ATP + N-((R)-Pantothenoyl)-L-cysteine <=> ADP + (R)-4'-Phosphopantothenoyl-L-cysteine (R04391, EC 2.7.1.33). Catalysed by type III pantothenate kinase: BBI15_12005; type II pantothenate kinase: BBI15_13295.

## Modules complete in this genome
* Valine/isoleucine biosynthesis, pyruvate => valine / 2-oxobutanoate => isoleucine (M00019)
* Pantothenate biosynthesis, valine/L-aspartate => pantothenate (M00119)
* Coenzyme A biosynthesis, pantothenate => CoA (M00120)
